L-cysteine biosynthesis in Prosthecobacter fusiformis

Class: Amino-acid biosynthesis. Proteins placed by automatic annotation (unreviewed entries).

Other members. Genes: EI77_00953 (A0A4V3FIA4)
